Protein lipoylation via endogenous pathway in Hymenobacter actinosclerus

Class: Protein modification. Proteins placed by automatic annotation (unreviewed entries).

Sub-pathway: protein N(6)-(lipoyl)lysine from octanoyl-[acyl-carrier-protein]
Step 1 of 2: lipoyl(octanoyl) transferase (EC 2.3.1.181). Genes: lipB (SAMN04487998_0223, A0A1H9Z721)
  octanoyl-[ACP] + L-lysyl-[protein] = N(6)-octanoyl-L-lysyl-[protein] + holo-[ACP] + H(+) [RHEA:17665]
Step 2 of 2: lipoyl synthase (EC 2.8.1.8). Genes: lipA (SAMN04487998_3181, A0A1I0I790)
  [[Fe-S] cluster scaffold protein carrying a second [4Fe-4S](2+) cluster] + N(6)-octanoyl-L-lysyl-[protein] + 2 oxidized [2Fe-2S]-[ferredoxin] + 2 S-adenosyl-L-methionine + 4 H(+) = [[Fe-S] cluster scaffold protein] + N(6)-[(R)-dihydrolipoyl]-L-lysyl-[protein] + 4 Fe(3+) + 2 hydrogen sulfide + 2 5'-deoxyadenosine + 2 L-methionine + 2 reduced [2Fe-2S]-[ferredoxin] [RHEA:16585]
